Aminoacyl-tRNA synthetases in Candidatus Ishikawaella capsulata Mpkobe

Genome GCF_000828515.1 (Gammaproteobacteria); 20 of 26 orthologous groups present.

- AlaS, Alanyl-tRNA synthetase (COG0013; EC 6.1.1.7): ICMP_RS02740 (WP_041069732.1, 875 aa)
- AsnS, Aspartyl/asparaginyl-tRNA synthetase (COG0017; EC 6.1.1.22): ICMP_RS02925 (WP_041069817.1, 466 aa)
- ArgS, Arginyl-tRNA synthetase (COG0018; EC 6.1.1.19): ICMP_RS03015 (WP_041069850.1, 576 aa)
- AspS, Aspartyl-tRNA synthetase (COG0173; EC 6.1.1.12): ICMP_RS03020 (WP_041069852.1, 584 aa)
- CysS, Cysteinyl-tRNA synthetase (COG0215; EC 6.1.1.16): ICMP_RS01155 (WP_041069031.1, 457 aa)
- GatA, Asp-tRNAAsn/Glu-tRNAGln amidotransferase A subunit or related amidase (COG0154; EC 6.3.5.7): ICMP_RS02535 (WP_041069645.1, 470 aa)
- GlyS, Glycyl-tRNA synthetase beta subunit (COG0751; EC 6.1.1.14): ICMP_RS00100 (WP_041069959.1, 689 aa)
- GlyQ, Glycyl-tRNA synthetase alpha subunit (COG0752; EC 6.1.1.14): ICMP_RS00095 (WP_052456788.1, 322 aa)
- HisS, Histidyl-tRNA synthetase (COG0124; EC 6.1.1.21): ICMP_RS00355 (WP_052456795.1, 426 aa)
- IleS, Isoleucyl-tRNA synthetase (COG0060; EC 6.1.1.5): ICMP_RS01585 (WP_041069216.1, 938 aa)
- LeuS, Leucyl-tRNA synthetase (COG0495; EC 6.1.1.4): ICMP_RS02485 (WP_041069620.1, 865 aa)
- LysU, Lysyl-tRNA synthetase (class II) (COG1190; EC 6.1.1.6): ICMP_RS00730 (WP_041068834.1, 502 aa)
- PheS, Phenylalanyl-tRNA synthetase alpha subunit (COG0016; EC 6.1.1.20): ICMP_RS02070 (WP_041069446.1, 327 aa)
- PheT, Phenylalanyl-tRNA synthetase beta subunit (COG0072; EC 6.1.1.20): ICMP_RS02075 (WP_041069448.1, 795 aa)
- ProS, Prolyl-tRNA synthetase (COG0442; EC 6.1.1.15): ICMP_RS00955 (WP_041068935.1, 572 aa)
- SerS, Seryl-tRNA synthetase (COG0172; EC 6.1.1.11): ICMP_RS00325 (WP_041068669.1, 431 aa)
- TrpS, Tryptophanyl-tRNA synthetase (COG0180; EC 6.1.1.2): ICMP_RS03170 (WP_041069909.1, 332 aa)
- TyrS, Tyrosyl-tRNA synthetase (COG0162; EC 6.1.1.1): ICMP_RS02165 (WP_102032541.1, 416 aa)
- ThrS, Threonyl-tRNA synthetase (COG0441; EC 6.1.1.3): ICMP_RS02050 (WP_041069432.1, 642 aa)
- ValS, Valyl-tRNA synthetase (COG0525; EC 6.1.1.9): ICMP_RS01495 (WP_041069173.1, 959 aa)
Not found in this genome: GatB (COG0064), GatC (COG0721), GRS1 (COG0423), LysS (COG1384), MetG (COG0143), SepRS (COG2024)
